Organism: Mus musculus (translated from human by orthology)

Regulation collected from pathway and interaction resources:
- Nfe2l2 (Nuclear factor erythroid 2-related factor 2) acts on [this gene product] [NRF2ome; PMID 18038766]
- Rara (Retinoic acid receptor alpha) acts on [this gene product] [SPIKE; PMID 16081280]
- Nr1h4 (Bile acid receptor) induces transcription of [this gene product] [ExTRI, KEGG; PMID 11706036, 24498169]
- Rara (Retinoic acid receptor alpha) induces transcription of [this gene product] [ExTRI, PAZAR, TFactS, DoRothEA confidence D; PMID 10722729, 12145812]
- Rxra (Retinoic acid receptor RXR-alpha) induces transcription of [this gene product] [ExTRI, NTNU.Curated, TFactS; PMID 12145812, 21689630]
- Ar (Androgen receptor) regulates transcription of [this gene product] [HTRIdb; PMID 20610535]
- Cebpb (CCAAT/enhancer-binding protein beta) induces transcription of [this gene product] [ExTRI, NTNU.Curated, RegNetwork, TRED, DoRothEA confidence D; PMID 10573531]
- Foxo1 (Forkhead box protein O1) induces transcription of [this gene product] [ExTRI, NTNU.Curated; PMID 23763570]
- Gata3 (Trans-acting T-cell-specific transcription factor GATA-3) induces transcription of [this gene product] [DoRothEA-A, HTRI, HTRIdb, PAZAR, DoRothEA confidence A; PMID 19559773]
- Hnf4a (Hepatocyte nuclear factor 4-alpha) induces transcription of [this gene product] [ExTRI, NTNU.Curated, PAZAR, TFe, DoRothEA confidence A; PMID 19010343]
- Irf3 (Interferon regulatory factor 3) induces transcription of [this gene product] [ExTRI, GEREDB, SIGNOR, TRRUST, DoRothEA confidence D; PMID 15185298]
- Nr1h3 (Oxysterols receptor LXR-alpha) induces transcription of [this gene product] [ExTRI, NTNU.Curated; PMID 19588995]
- Transcription factors without a cited paper, each induces transcription of [this gene product]: Tp53 [RegNetwork, TFactS, TRED, DoRothEA confidence D]
- Binding partners, no direction known: Bfar [KEGG]; Nfkb1 [InnateDB, Lit-BM-17; PMID 21988832]; Nherf1 [HINT, HPRD; PMID 12615054, 25163515]; Pdzk1 [BioGRID, HINT, HPRD; PMID 10496535, 21059598, 12615054]

Target: Abcc2
Identifier: Q8VI47
Protein name: ATP-binding cassette sub-family C member 2